Phospholipid metabolism in Oryza punctata

Class: Lipid metabolism. Proteins placed by automatic annotation (unreviewed entries).

Other members. Genes: OPUNC06G24840 (A0A0E0LFK0)
